S-adenosyl-L-methionine biosynthesis in Stenotrophomonas pictorum JCM 9942

Class: Amino-acid biosynthesis. Proteins placed by automatic annotation (unreviewed entries).

Sub-pathway: S-adenosyl-L-methionine from L-methionine
Step 1 of 1: methionine adenosyltransferase (EC 2.5.1.6). Genes: metK (ARC78_09910, A0A0R0AAZ2)
  L-methionine + ATP + H2O = S-adenosyl-L-methionine + phosphate + diphosphate [RHEA:21080]
